MapMan bin: Cell cycle organisation > mitosis and meiosis > sister chromatid separation > cohesin establishment > cohesin cofactor (PDS5)
Species: Schrenkiella parvula
Database: MapMan bin assignment (PLAZA 5.0)
Identifier: 13.3.4.3.2
Parent bin: Cell cycle organisation > mitosis and meiosis > sister chromatid separation > cohesin establishment

Genes assigned to this bin (5):
Sp5g32750, Sp7g29700, Sp1g14250, Sp2g12400, Sp5g34950
